EMBL GEMs Komagataeibacter hansenii ATCC 23769, a genome-scale metabolic model of Komagataeibacter hansenii ATCC 23769: subsystems with one or two reactions
The model file names no subsystems; reactions are grouped by the subsystem or pathway that their identifiers have in BiGG, VMH, KEGG or MetaCyc, so a group may be only a fragment of its pathway.

1. 4-Aminobutyraldehyde:NAD+ oxidoreductase, EC 1.2.1.3
   4-Aminobutanal + H2O + Nicotinamide adenine dinucleotide phosphate -> 4-Aminobutanoate + 2 H+ + Nicotinamide adenine dinucleotide phosphate - reduced  (cytosol)
   Genes: IFJ82_RS03495
Subsystem: Urea cycle and metabolism of amino groups

1. 4 carboxy 2 hydroxymuconate 6 semialdehyde dehydrogenase, EC 1.2.1.60
   H2O + Nicotinamide adenine dinucleotide + 2-Hydroxy-5-carboxymethylmuconate-Semialdehyde -> 2 H+ + Nicotinamide adenine dinucleotide - reduced + 5-Carboxymethyl-2-hydroxymuconate  (cytosol)
2. 2-hydroxyhepta-2,4-diene-1,7-dioate isomerase
   2-Hydroxyhepta-2-4-dienedioate <-> 2-Oxohept-3-ene-1,7-dioate  (cytosol)
   Genes: WP_003616473.1 or WP_003619784.1
Subsystem: Tyrosine metabolism

1. Acetolactate decarboxylase, EC 4.1.1.5
   (S)-2-Acetolactate + H+ -> CO2 + R Acetoin  (cytosol)
   Genes: WP_040511091.1
Subsystem: Carbohydrate Metabolism

1. Acetyl-CoA synthase (propionate), EC 6.2.1.17
   ATP + Coenzyme A + Propionate (n-C3:0) -> AMP + Propanoyl-CoA + Diphosphate  (cytosol)
   Genes: WP_040510979.1
Subsystem: Propanoate metabolism

1. Adenylate kinase (Inorganic triphosphate), EC 2.7.4.3
   AMP + Inorganic triphosphate <-> ADP + Diphosphate  (cytosol)
   Genes: IFJ82_RS05210
2. CTP synthase  NH3, EC 6.3.4.2
   ATP + Ammonium + UTP -> ADP + CTP + 2 H+ + Phosphate  (cytosol)
   Genes: IFJ82_RS07695
Subsystem: Nucleotide Metabolism

1. Adenylate kinase (d form)
   DAMP + DATP <-> 2 DADP  (cytosol)
   Genes: IFJ82_RS05210
2. Sulfate adenylyltransferase, EC 2.7.7.4
   ATP + H+ + Sulfate -> Adenosine 5'-phosphosulfate + Diphosphate  (cytosol)
   Genes: WP_003617023.1 and cysD
Subsystem: Nucleotides

1. 4 amino 5 hydroxymethyl 2 methylpyrimidine synthetase
   5-amino-1-(5-phospho-D-ribosyl)imidazole + H2O -> 4-Amino-5-hydroxymethyl-2-methylpyrimidine + Glycolaldehyde + 0.5 O2 + Phosphate  (cytosol)
   Genes: thiC
Subsystem: Coenzymes and prosthetic groups

1. Phosphoribosylaminoimidazole carboxylase  ATP dependent
   5-amino-1-(5-phospho-D-ribosyl)imidazole + ATP + CO2 + H2O -> 5-amino-1-(5-phospho-D-ribosyl)imidazole-4-carboxylate + ADP + 2 H+ + Phosphate  (cytosol)
   Genes: WP_003618315.1 and purE
Subsystem: Purine metabolism (De novo)

1. Phosphoribosylaminoimidazole carboxylase, EC 4.1.1.21
   5-amino-1-(5-phospho-D-ribosyl)imidazole + CO2 <-> 5-amino-1-(5-phospho-D-ribosyl)imidazole-4-carboxylate + H+  (cytosol)
   Genes: WP_003618315.1 and purE
Subsystem: IMP Biosynthesis

1. Pyruvate dehydrogenase (dihydrolipoamide dehydrogenase) reversible, EC 1.8.1.4
   Nicotinamide adenine dinucleotide + Dihydrolipoamide -> H+ + Nicotinamide adenine dinucleotide - reduced + Lipoamide  (cytosol)
   Genes: WP_003617102.1
2. Oxoglutarate dehydrogenase (lipoamide), EC 1.2.4.2
   2-Oxoglutarate + H+ + Lipoamide <-> CO2 + S Succinyldihydrolipoamide  (cytosol)
   Genes: WP_003617095.1
Subsystem: TCA cycle

1. D-alanine transaminase, EC 2.6.1.21
   2-Oxoglutarate + D-Alanine <-> D-Glutamate + Pyruvate  (cytosol)
   Genes: WP_003617782.1
Subsystem: Stickland Reaction

1. Alcohol dehydrogenase  glycerol  NADP, EC 1.1.1.72
   D-Glyceraldehyde + H+ + Nicotinamide adenine dinucleotide phosphate - reduced -> Glycerol + Nicotinamide adenine dinucleotide phosphate  (cytosol)
   Genes: WP_003618028.1 or WP_003622034.1
2. D-Glyceraldehyde dehydrogenase, EC 1.2.1.3
   D-Glyceraldehyde + H2O + Nicotinamide adenine dinucleotide -> (R)-Glycerate + 2 H+ + Nicotinamide adenine dinucleotide - reduced  (cytosol)
   Genes: WP_003619236.1 or IFJ82_RS03495
Subsystem: Glycerolipid metabolism

1. Aldehyde dehydrogenase  formaldehyde  NAD, EC 1.2.1.46
   Formaldehyde + H2O + Nicotinamide adenine dinucleotide -> Formate + 2 H+ + Nicotinamide adenine dinucleotide - reduced  (cytosol)
   Genes: WP_003619236.1 or WP_040512616.1
Subsystem: Redox Metabolism

1. Arginase, EC 3.5.3.1
   L-Arginine + H2O -> Ornithine + Urea  (cytosol)
   Genes: WP_003619045.1
Subsystem: Urea cycle/amino group metabolism

1. Betaine-aldehyde dehydrogenase, EC 1.2.1.8
   Betaine aldehyde + H2O + Nicotinamide adenine dinucleotide -> Glycine betaine + 2 H+ + Nicotinamide adenine dinucleotide - reduced  (cytosol)
   Genes: WP_003619236.1 or WP_003619888.1
Subsystem: Glycine, serine and threonine metabolism

1. Betaine-aldehyde dehydrogenase, EC 1.2.1.8
   Betaine aldehyde + H2O + Nicotinamide adenine dinucleotide phosphate -> Glycine betaine + 2 H+ + Nicotinamide adenine dinucleotide phosphate - reduced  (cytosol)
   Genes: WP_003619236.1 or WP_003619888.1
Subsystem: Alternate Carbon and Nitrogen source, Amines and Polyamines Metabolism

1. Beta-glucosidase, EC 3.2.1.74
   H2O + Cellobiose -> 2 D-Glucose  (cytosol)
   Genes: WP_040511561.1
2. Alpha,alpha-trehalase, EC 3.2.1.28
   H2O + Trehalose -> 2 D-Glucose  (extracellular space)
   Genes: WP_080545389.1
Subsystem: Starch and sucrose metabolism

1. Cellobiose phosphorylase, EC 2.4.1.20
   Phosphate + Cellobiose <-> D-Glucose 1-phosphate + D-Glucose  (cytosol)
   Genes: WP_003619899.1
Subsystem: Cellulose Metabolism

1. DCTP deaminase, EC 3.5.4.13
   CTP + H+ + H2O -> Ammonium + UTP  (cytosol)
   Genes: dcd
2. Thymidylate synthase (FAD dependent), EC 2.1.1.148
   DUMP + H+ + 5,10-Methylenetetrahydrofolate + Nicotinamide adenine dinucleotide phosphate - reduced -> DTMP + Nicotinamide adenine dinucleotide phosphate + 5,6,7,8-Tetrahydrofolate  (cytosol)
   Genes: WP_003617238.1
Subsystem: Pyrimidine metabolism

1. 2-dehydro-3-deoxy-D-gluconate transport via proton symport, reversible
   2-Dehydro-3-deoxy-D-gluconate [extracellular space] + H+ [extracellular space] <-> 2-Dehydro-3-deoxy-D-gluconate [cytosol] + H+ [cytosol]
2. D sorbitol transport in via proton symport
   H+ [extracellular space] + D-Sorbitol [extracellular space] -> H+ [cytosol] + D-Sorbitol [cytosol]
Subsystem: Secondary transporters

1. Dihydropyrimidinase (5,6-dihydrouracil), EC 3.5.2.2
   5,6-dihydrouracil + H2O -> H+ + N-Carbamoyl-beta-alanine  (cytosol)
2. B-ureidopropionase, EC 3.5.1.6
   2 H+ + H2O + N-Carbamoyl-beta-alanine -> Beta-Alanine + CO2 + Ammonium  (cytosol)
   Genes: WP_003619094.1
Subsystem: Pyrimidine catabolism

1. GTP cyclohydrolase II
   GTP + 3 H2O -> Formate + 2 H+ + Diphosphate + 2 5 Diamino 6 hydroxy 4 5 phosphoribosylamino pyrimidine  (cytosol)
   Genes: WP_003616629.1 or WP_080545512.1
2. Diaminohydroxyphosphoribosylaminopyrimidine deaminase
   H+ + H2O + 2 5 Diamino 6 hydroxy 4 5 phosphoribosylamino pyrimidine -> 5-Amino-6-(5'-phosphoribosylamino)uracil + Ammonium  (cytosol)
   Genes: WP_003616625.1
Subsystem: Riboflavin metabolism

1. Formate dehydrogenase, EC 1.2.1.2
   Formate + Nicotinamide adenine dinucleotide -> CO2 + Nicotinamide adenine dinucleotide - reduced  (cytosol)
Subsystem: Methane metabolism

1. Quinon:iron(III) oxidoreductase
   2 Fe3+ [extracellular space] + Ubiquinol [cytosol] -> 2 Fe2+ [extracellular space] + 2 H+ [extracellular space] + Ubiquinone [cytosol]
Subsystem: Energy Metabolism

1. FMN reductase  NADPH dependent
   FMN + H+ + Nicotinamide adenine dinucleotide phosphate - reduced -> Nicotinamide adenine dinucleotide phosphate + Flavin mononucleotide reduced  (cytosol)
   Genes: WP_003617153.1
Subsystem: Membrane bioenergetics

1. GADktpp, EC 1.1.99.3
   Flavin adenine dinucleotide oxidized [cytosol] + D-Gluconate [periplasm] <-> Flavin adenine dinucleotide reduced [cytosol] + 2-Dehydro-D-gluconate [periplasm]
   Genes: WP_003621251.1 and WP_080545403.1
Subsystem: Glycolysis

1. GGLUCT2
   5 L Glutamyl L alanine -> L-Alanine + 5-Oxoproline  (cytosol)
Subsystem: Membrane Metabolism

1. Beta-glucuronidase (tryptophanyl)
   H2O + Tryptophanyl-beta-D-glucuronide -> D-Glucuronate + H+ + L-Tryptophan  (cytosol)
2. Glucuronosyltransferase (tryptophanyl)
   L-Tryptophan + UDP-D-glucuronate <-> UDP + Tryptophanyl-beta-D-glucuronide  (cytosol)
Subsystem: Galactose metabolism

1. Glucan hydrolysis by beta-1,4- and beta-1,3 glucosidase
   3 H2O + Beta-1,3/1,4-glucan (Barley, n=4, Glc beta1->3,4 Glc) -> 4 D-Glucose  (cytosol)
   Genes: WP_040511561.1
2. Glucan hydrolysis by beta-1,4- and beta-1,3 glucosidase
   5 H2O + Beta-1,3/1,4-glucan (Barley, n=6, Glc beta1->3,4 Glc) -> 6 D-Glucose  (cytosol)
   Genes: WP_040511561.1
Subsystem: Glucan Metabolism

1. Glyoxylate oxidase
   Glyoxylate + H2O + Nicotinamide adenine dinucleotide -> 2 H+ + Nicotinamide adenine dinucleotide - reduced + Oxalate  (cytosol)
   Genes: WP_003619236.1 or IFJ82_RS03495
Subsystem: Glyoxylate and dicarboxylate metabolism

1. Glycolate dehydrogenase (NAD), EC 1.1.1.79
   Glyoxylate + H+ + Nicotinamide adenine dinucleotide - reduced -> Glycolate + Nicotinamide adenine dinucleotide  (cytosol)
   Genes: IFJ82_RS11145 or WP_003619721.1 or IFJ82_RS08695 or WP_003621174.1 or WP_048859352.1
2. Glycolate dehydrogenase (NADP), EC 1.1.1.79
   Glyoxylate + H+ + Nicotinamide adenine dinucleotide phosphate - reduced -> Glycolate + Nicotinamide adenine dinucleotide phosphate  (cytosol)
   Genes: IFJ82_RS11145 or WP_003619721.1 or IFJ82_RS08695 or WP_003621174.1
Subsystem: Glyoxylate Metabolism

1. Glyoxalase I; Ni-dependent, EC 4.4.1.5
   (R)-S-Lactoylglutathione <-> Reduced glutathione + Methylglyoxal  (cytosol)
   Genes: gloA
Subsystem: Calvin cycle/Pentose phosphate pathway

1. Glutathione peridoxase, EC 1.11.1.9
   2 Reduced glutathione + Hydrogen peroxide -> Oxidized glutathione + 2 H2O  (cytosol)
   Genes: IFJ82_RS12280
2. 5-Oxoproline amidohydrolase (ATP-hydrolysing) (ir), EC 3.5.2.9
   ATP + 2 H2O + 5-Oxoproline -> ADP + L-Glutamate + H+ + Phosphate  (cytosol)
   Genes: WP_003619197.1 or WP_040510664.1
Subsystem: Glutathione metabolism

1. Histidinol phosphate transaminase, EC 2.6.1.9
   L-Glutamate + 3-(Imidazol-4-yl)-2-oxopropyl phosphate -> 2-Oxoglutarate + H+ + L-Histidinol phosphate  (cytosol)
   Genes: IFJ82_RS01540 or WP_040511137.1
2. Ornithine carbamoyltransferase, EC 2.1.3.3
   Carbamoyl phosphate + L Ornithine <-> L-Citrulline + H+ + Phosphate  (cytosol)
   Genes: argF
Subsystem: Amino acids and related molecules

1. Isocitrate dehydrogenase (NAD), EC 1.1.1.41
   Isocitrate + Nicotinamide adenine dinucleotide <-> 2-Oxoglutarate + CO2 + Nicotinamide adenine dinucleotide - reduced  (cytosol)
   Genes: IFJ82_RS11960
Subsystem: Citrate cycle (TCA cycle)

1. Laminaribiase
   H2O + Laminaribiose -> 2 D-Glucose  (cytosol)
   Genes: WP_040511561.1
Subsystem: Laminarine Metabolism

1. Mannose 1 phosphate guanylyltransferase, EC 2.7.7.13
   GTP + H+ + D-Mannose 1-phosphate -> GDP-D-mannose + Diphosphate  (cytosol)
   Genes: IFJ82_RS03640
2. D sorbitol dehydrogenase  D fructose producing, EC 1.1.1.15
   Nicotinamide adenine dinucleotide + D-Sorbitol -> D-Fructose + H+ + Nicotinamide adenine dinucleotide - reduced  (cytosol)
   Genes: WP_003619708.1
Subsystem: Fructose and mannose metabolism

1. Methylmalonate-semialdehyde dehydrogenase (propanol), EC 1.2.1.87
   Coenzyme A + Nicotinamide adenine dinucleotide + Propanal <-> H+ + Nicotinamide adenine dinucleotide - reduced + Propanoyl-CoA  (cytosol)
Subsystem: 1 2 Propanediol Catabolism

1. Nicotinate-mononucleotide adenylyltransferase, EC 6.3.5.1
   ATP + Deamino-NAD+ + L-Glutamine + H2O -> AMP + L-Glutamate + H+ + Nicotinamide adenine dinucleotide + Diphosphate  (cytosol)
   Genes: IFJ82_RS14845
2. Nicotinamide ribonucleotide phosphohydrolase, EC 3.1.3.5
   H2O + NMN -> Phosphate + N Ribosylnicotinamide C11H15N2O5  (cytosol)
Subsystem: NAD Metabolism

1. Ammomnium proton dissociation
   H+ + Ammonia <-> Ammonium  (cytosol)
   Genes: none (spontaneous)
Subsystem: Other

1. Nucleoside-triphosphatase (ATP), EC 3.6.4.9
   ATP + H2O -> ADP + H+ + Phosphate  (cytosol)
   Genes: dnaK or ftsH
2. ATP maintenance requirement, EC 3.6.1.15, 3.6.1.3, 3.6.1.5
   ATP + H2O -> ADP + H+ + Phosphate  (cytosol)
   Genes: none (spontaneous)
Subsystem: Biomass and maintenance functions

1. NTRARz
   Nitrate + Reduced thioredoxin -> H2O + Nitrite + Oxidized thioredoxin  (cytosol)
   Genes: IFJ82_RS15165
Subsystem: Nitrite metabolism

1. Ornithine transacetylase, EC 2.3.1.35
   N2-Acetyl-L-ornithine + L-Glutamate <-> N-Acetyl-L-glutamate + Ornithine  (cytosol)
   Genes: WP_003622088.1
Subsystem: Amino Acid Metabolism

1. Phenylacetic acid transport via outer membrane porin
   Phenylacetic acid [extracellular space] <-> Phenylacetic acid [periplasm]
   Genes: WP_003619150.1 or IFJ82_RS07395
Subsystem: Aromatic Acid Breakdown

1. Polyphosphate kinase
   ATP + Diphosphate -> ADP + Inorganic triphosphate  (cytosol)
   Genes: IFJ82_RS12030 or WP_040512548.1
2. Polyphosphate kinase
   ATP + Phosphate -> ADP + Diphosphate  (cytosol)
   Genes: WP_040512548.1
Subsystem: Respiration

1. Phosphoribosylformylglycinamidine synthase, EC 6.3.5.3
   ATP + N2-Formyl-N1-(5-phospho-D-ribosyl)glycinamide + L-Glutamine + H2O -> ADP + 2-(Formamido)-N1-(5-phospho-D-ribosyl)acetamidine + L-Glutamate + 2 H+ + Phosphate  (cytosol)
   Genes: purS and purQ and WP_003620175.1
2. Uricase, EC 1.7.3.3
   2 H2O + O2 + Urate -> Allantoin + CO2 + Hydrogen peroxide  (cytosol)
   Genes: uraD or WP_003618290.1
Subsystem: Nucleotides and nucleic acids

1. Pyridoxine oxidase, EC 1.4.3.5
   O2 + Pyridoxine -> Hydrogen peroxide + Pyridoxal  (cytosol)
   Genes: WP_003620279.1
Subsystem: Vitamin B6 metabolism

1. Pyridoxal oxidase, EC 1.4.3.5
   2 Hydrogen peroxide + Pyridoxamine -> 2 H2O + Ammonium + 0.5 O2 + Pyridoxal  (cytosol)
   Genes: WP_003620279.1
Subsystem: Pyridoxine Metabolism

1. Raffinose hydrolase, EC 3.2.1.26
   H2O + Raffinose -> D-Fructose + Melibiose  (periplasm)
Subsystem: Alternate Carbon source

1. Serine-pyruvate aminotransferase, EC 2.6.1.51
   Pyruvate + L-Serine <-> L-Alanine + Hydroxypyruvate  (cytosol)
Subsystem: Alanine, aspartate and glutamate metabolism

1. Succinyl-coA reductase (NADPH), EC 1.2.1.76
   H+ + Nicotinamide adenine dinucleotide phosphate - reduced + Succinyl-CoA <-> Coenzyme A + Nicotinamide adenine dinucleotide phosphate + Succinic semialdehyde  (cytosol)
   Genes: WP_080545490.1
Subsystem: Oxidoreduction of electron transfer metabolites

1. Hydrogen peroxide reductase (thioredoxin), EC 1.11.1.16
   Hydrogen peroxide + Reduced thioredoxin -> 2 H2O + Oxidized thioredoxin  (cytosol)
   Genes: (trxA and WP_040512530.1) or (WP_040512530.1 and WP_040512841.1)
Subsystem: Cofactor and Prosthetic Group Metabolism

1. Thiaminase, EC 3.5.99.2
   H2O + Thiamin -> 4-Amino-5-hydroxymethyl-2-methylpyrimidine + 4-Methyl-5-(2-hydroxyethyl)-thiazole + H+  (cytosol)
Subsystem: Thiamine metabolism

1. Tryptophan transaminase, EC 2.6.1.27
   2-Oxoglutarate + L-Tryptophan <-> L-Glutamate + Indolepyruvate  (cytosol)
   Genes: IFJ82_RS08550 or WP_048858911.1
Subsystem: Tryptophan metabolism

1. Exo-xylosidase
   2 H2O + Xylotriose <-> 3 D-Xylose  (cytosol)
   Genes: WP_040511561.1
2. Exo-xylosidase
   H2O + Xylobiose <-> 2 D-Xylose  (cytosol)
   Genes: WP_040511561.1
Subsystem: Xylan Metabolism